# RNA biosynthesis > transcriptional regulation > NF-Y transcription factor complex > component NF-YA

Organism: Salvia bowleyana
Source: MapMan bin assignment (PLAZA 5.0)

Genes assigned to this bin (5):
- SalBow6G6188
- SalBow6G4778
- SalBow6G1565
- SalBow5G4792
- SalBow6G1339

Identifier: 15.5.49.1
Parent bin: RNA biosynthesis > transcriptional regulation > NF-Y transcription factor complex
